A KEGG organism pathway
Organism: Elizabethkingia sp. 2-6 (Prokaryotes > Bacteria > Bacteroidota > Elizabethkingia)
The steps and any description are KEGG's general ones. This genome's genes are matched to them by orthology.

Reaction sequence 1 (genes listed for only part of it):
(1) L-Glutamate => N-Acetyl-L-glutamate. Reaction R00259. No gene is listed for this step.
(2) N-Acetyl-L-glutamate => N-Acetyl-L-glutamate 5-phosphate. ATP + N-Acetyl-L-glutamate <=> ADP + N-Acetyl-L-glutamate 5-phosphate (R02649, EC 2.7.2.8). Catalysed by acetylglutamate kinase: argB (FCS00_11665).
(3) N-Acetyl-L-glutamate 5-phosphate => N-Acetyl-L-glutamate 5-semialdehyde. N-Acetyl-L-glutamate 5-semialdehyde + Orthophosphate + NADP+ <=> N-Acetyl-L-glutamate 5-phosphate + NADPH + H+ (R03443, EC 1.2.1.38). Catalysed by N-acetyl-gamma-glutamyl-phosphate reductase: FCS00_11650.
(4) N-Acetyl-L-glutamate 5-semialdehyde => N-Acetylornithine. N-Acetylornithine + 2-Oxoglutarate <=> N-Acetyl-L-glutamate 5-semialdehyde + L-Glutamate (R02283, EC 2.6.1.11). Catalysed by acetylornithine/N-succinyldiaminopimelate aminotransferase: FCS00_08485, FCS00_11655.
(5) N-Acetylornithine + Carbamoyl phosphate => N-Acetyl-L-citrulline. Reaction R07245. No gene is listed for this step.
(6) N-Acetyl-L-citrulline => L-Citrulline. N-Acetyl-L-citrulline + H2O <=> Acetate + L-Citrulline (R09107, EC 3.5.1.16). Catalysed by acetylornithine deacetylase: FCS00_11670.
(7) L-Citrulline + L-Aspartate => N-(L-Arginino)succinate. ATP + L-Citrulline + L-Aspartate <=> AMP + Diphosphate + N-(L-Arginino)succinate (R01954, EC 6.3.4.5). Catalysed by argininosuccinate synthase: FCS00_11645.
(8) N-(L-Arginino)succinate => L-Arginine + Fumarate. N-(L-Arginino)succinate <=> Fumarate + L-Arginine (R01086, EC 4.3.2.1). Catalysed by argininosuccinate lyase: argH (FCS00_11675).

Reaction sequence 2 (genes listed for only part of it):
(1) Ammonia => L-Glutamine. ATP + L-Glutamate + Ammonia <=> ADP + Orthophosphate + L-Glutamine (R00253, EC 6.3.1.2). Catalysed by glutamine synthetase: FCS00_04390.
(2) L-Glutamine => Carbamoyl phosphate. 2 ATP + L-Glutamine + HCO3- + H2O <=> 2 ADP + Orthophosphate + L-Glutamate + Carbamoyl phosphate (R00575, EC 6.3.5.5). Catalysed by carbamoyl-phosphate synthase large subunit: carB (FCS00_00660); carbamoyl-phosphate synthase small subunit: carA (FCS00_00665).
(3) Carbamoyl phosphate => L-Citrulline. Reaction R01398. No gene is listed for this step.
(4) L-Citrulline => N-(L-Arginino)succinate. Reaction R01954 (FCS00_11645), as in step 7 of reaction sequence 1.
(5) N-(L-Arginino)succinate => L-Arginine. Reaction R01086 (argH), as in step 8 of reaction sequence 1.
(6) L-Arginine => CO2 + Ammonia. Reaction R13308. No gene is listed for this step.

Further reactions:
  N-Acetylornithine => L-Ornithine. N-Acetylornithine + H2O <=> Acetate + L-Ornithine (R00669, EC 3.5.1.16). Catalysed by acetylornithine deacetylase: FCS00_11670.
  L-Glutamate <=> Ammonia. L-Glutamate + NADP+ + H2O <=> 2-Oxoglutarate + Ammonia + NADPH + H+ (R00248, EC 1.4.1.4). Catalysed by glutamate dehydrogenase (NADP+): FCS00_10105.
  L-Glutamine => Ammonia. L-Glutamine + H2O <=> L-Glutamate + Ammonia (R00256, EC 3.5.1.2, 6.3.5.5). Catalysed by glutaminase: glsA (FCS00_05475); carbamoyl-phosphate synthase large subunit: carB; carbamoyl-phosphate synthase small subunit: carA.
  Urea => Ammonia + HCO3-. Urea + 2 H2O <=> HCO3- + 2 Ammonia (R13420, EC 3.5.1.5). Catalysed by urease subunit alpha: ureC (FCS00_06995); urease subunit beta: ureB (FCS00_07000); urease subunit gamma: ureA (FCS00_07005).
  2-Oxoglutarate => L-Glutamate. L-Aspartate + 2-Oxoglutarate <=> Oxaloacetate + L-Glutamate (R00355, EC 2.6.1.1). Catalysed by aspartate aminotransferase: FCS00_19790, FCS00_18015, FCS00_07775.

Name of this pathway: Arginine biosynthesis - Elizabethkingia sp. 2-6
KEGG pathway elz00220
Class: Metabolism > Amino acid metabolism
